Organism: Homo sapiens

Predicted complexes listed under this subunit:
- PABIR2, [this subunit] [hu.MAP]
- PABIR2, [this subunit], CDCA4 [hu.MAP]

Subunit: PABIR1